Glycolysis in Protaetiibacter intestinalis 2DFWR-13

Genome GCF_003627075.1 (Actinomycetota); 11 of 18 orthologous groups present.

- Pgi, Glucose-6-phosphate isomerase (COG0166; EC 5.3.1.9): D7I47_RS12850 (WP_120763424.1, 532 aa)
- OxdD, Oxalate decarboxylase/archaeal phosphoglucose isomerase (COG2140; EC 5.3.1.9): D7I47_RS06085 (WP_120762217.1, 146 aa)
- PfkA, 6-phosphofructokinase, ATP- or PPi-dependent (COG0205; EC 2.7.1.11;EC 2.7.1.90): D7I47_RS05575 (WP_120762124.1, 341 aa)
- RbsK, 6-phosphofructokinase, ribokinase family (COG0524; EC 2.7.1.11): D7I47_RS00845 (WP_120761294.1, 291 aa), D7I47_RS04735 (WP_120761982.1, 309 aa), D7I47_RS07270 (WP_157981663.1, 295 aa), D7I47_RS07685 (WP_120762491.1, 296 aa), D7I47_RS09050 (WP_120762737.1, 314 aa)
- Fba, Fructose bisphosphate aldolase, class II (COG0191; EC 4.1.2.13): D7I47_RS04765 (WP_120761987.1, 282 aa), D7I47_RS09435 (WP_120762802.1, 343 aa)
- TpiA, Triosephosphate isomerase (COG0149; EC 5.3.1.1): D7I47_RS03130 (WP_120761695.1, 258 aa), D7I47_RS12880 (WP_120763430.1, 264 aa)
- GapA, Glyceraldehyde-3-phosphate dehydrogenase (COG0057; EC 1.2.1.12): D7I47_RS05265 (WP_120762067.1, 332 aa), D7I47_RS12890 (WP_120763432.1, 335 aa)
- Pgk, 3-phosphoglycerate kinase (COG0126; EC 2.7.2.3): D7I47_RS12885 (WP_120763431.1, 404 aa)
- GpmA, Phosphoglycerate mutase, BPG-dependent (COG0588; EC 5.4.2.11): D7I47_RS03615 (WP_120761778.1, 248 aa)
- Eno, Enolase (COG0148; EC 4.2.1.11): D7I47_RS09230 (WP_120762772.1, 424 aa)
- PykF, Pyruvate kinase (COG0469; EC 2.7.1.40): D7I47_RS12985 (WP_120763449.1, 485 aa)
Not found in this genome: Glk (COG0837), Hxk (COG5026), Pfk2 (COG4809), Fba1 (COG3588), FbaB (COG1830), GpmI (COG0696), ApgM (COG3635)
